Nos3
Organism: Mus musculus (translated from human by orthology)
Evidence: text mining, prediction, high-throughput screens or automatic expansion of pathway diagrams; not curated as such by hand
Identifier: P70313
Protein name: Nitric oxide synthase 3

Text-mined or predicted regulation:
Ins1 (Insulin-1) acts on Nos3 [REACH, Sparser; PMID 12944390, 16225848, 18835939, 19374334, 19423845, 20698860, 21235451, 21297971, 21871446, 21926268, 22055501, 22586587, 22709426, 23204109, 23431010, 23558108, 23872378, 24650277, 24763529, 25047034, 25220977, 25573092, 25908760, 26800561, 26935704, 28106778, 28892039, 29209827, 30249002, 30416448, 32508185]
Ins2 (Insulin-2) acts on Nos3 [REACH, Sparser; PMID 12944390, 16225848, 18835939, 19374334, 19423845, 20698860, 21235451, 21297971, 21871446, 21926268, 22055501, 22586587, 22709426, 23204109, 23431010, 23558108, 23872378, 24650277, 24763529, 25047034, 25220977, 25573092, 25908760, 26800561, 26935704, 28106778, 28892039, 29209827, 30249002, 30416448, 32508185]
F2 (Prothrombin) acts on Nos3 [REACH, Sparser; PMID 17210830, 17466390, 17651694, 18687367, 19064814, 21741389, 35300809]
Pten (Phosphatidylinositol 3,4,5-trisphosphate 3-phosphatase and dual-specificity protein phosphatase PTEN) acts on Nos3 [REACH, Sparser; PMID 15979078, 19962452, 23144940, 23806663, 29932504]
Edn1 (Endothelin-1) acts on Nos3 [REACH; PMID 19033447, 21248162, 33658920]
Itln1 (Intelectin-1a) acts on Nos3 [REACH, Sparser; PMID 20170632, 21514279, 25766303]
Ntn1 (Netrin-1) acts on Nos3 [REACH; PMID 16611730, 20004665, 20036673]
Rb1 (Retinoblastoma-associated protein) acts on Nos3 [REACH; PMID 17196933, 21515242, 22030897]
A0A0R4J0A4 acts on Nos3 [REACH; PMID 22745786, 25594051]
Angpt1 (Angiopoietin-1) acts on Nos3 [REACH, Sparser; PMID 19342700, 27033326]
Egf (Pro-epidermal growth factor) acts on Nos3 [REACH, Sparser; PMID 12801607, 21748771]
Epo (Erythropoietin) acts on Nos3 [REACH, Sparser; PMID 21347618, 23519033]
Gcg (Pro-glucagon) acts on Nos3 [REACH, Sparser; PMID 16401478, 22357961]
Il17a (Interleukin-17A) acts on Nos3 [REACH, Sparser; PMID 23263331, 28360962]
Ing2 (Inhibitor of growth protein 2) acts on Nos3 [REACH, Sparser; PMID 30371203, 32705193]
Lss (Lanosterol synthase) acts on Nos3 [REACH, Sparser; PMID 26890696, 27798230]
Piezo1 acts on Nos3 [REACH; PMID 29176668, 32653904]
Ppara (Peroxisome proliferator-activated receptor alpha) acts on Nos3 [REACH; PMID 23988642, 27069466]
Prkd1 (Serine/threonine-protein kinase D1) acts on Nos3 [RLIMS-P, Sparser; PMID 24740233, 24928905]
Rhoa (Transforming protein RhoA) acts on Nos3 [REACH; PMID 12446767, 17651694]
Tfpi (Tissue factor pathway inhibitor) acts on Nos3 [REACH, Sparser; PMID 20404222, 20857090]
Tnf (Tumor necrosis factor) acts on Nos3 [REACH, Sparser; PMID 11826414, 28067255]
Ucn2 (Urocortin-2) acts on Nos3 [REACH, Sparser; PMID 25015964, 28912893]
Acsm3 (Acyl-coenzyme A synthetase ACSM3, mitochondrial) acts on Nos3 [REACH; PMID 23691311]
Adipor1 (Adiponectin receptor protein 1) acts on Nos3 [REACH; PMID 25865302]
Agt acts on Nos3 [REACH, Sparser; PMID 16980435]
Anpep (Aminopeptidase N) acts on Nos3 [REACH; PMID 26453924]
Anxa1 (Annexin A1) acts on Nos3 [REACH; PMID 30972066]
Aopep (Aminopeptidase O) acts on Nos3 [REACH; PMID 33162896]
Apc acts on Nos3 [REACH; PMID 26457757]
Aplnr (Apelin receptor) acts on Nos3 [REACH; PMID 20350050]
Arg2 (Arginase-2, mitochondrial) acts on Nos3 [REACH; PMID 32046324]
Atm (Serine-protein kinase ATM) acts on Nos3 [REACH, Sparser; PMID 25498542]
Awat2 (Acyl-CoA wax alcohol acyltransferase 2) acts on Nos3 [REACH; PMID 28055105]
Bace1 (Beta-secretase 1) acts on Nos3 [REACH; PMID 29374229]
Brd1 (Bromodomain-containing protein 1) acts on Nos3 [Sparser; PMID 22624839]
C1qbp acts on Nos3 [Sparser; PMID 30371203]
Camk4 acts on Nos3 [REACH, Sparser; PMID 23130158]
Cav2 (Caveolin-2) acts on Nos3 [REACH; PMID 26005706]
Cbs (Cystathionine beta-synthase) acts on Nos3 [REACH; PMID 28383821]
Cd44 acts on Nos3 [REACH; PMID 34380333]
Cga (Glycoprotein hormones alpha chain) acts on Nos3 [REACH; PMID 25136621]
Chek1 (Serine/threonine-protein kinase Chk1) acts on Nos3 [REACH, Sparser; PMID 22001744]
Chek2 (Serine/threonine-protein kinase Chk2) acts on Nos3 [REACH, Sparser; PMID 22001744]
Chga (Chromogranin-A) acts on Nos3 [Sparser; PMID 25136621]
Crp (C-reactive protein) acts on Nos3 [REACH; PMID 19423845]
Efna1 (Ephrin-A1) acts on Nos3 [REACH; PMID 32368089]
Eln (Elastin) acts on Nos3 [REACH; PMID 31699515]
Erbb2 (Receptor tyrosine-protein kinase erbB-2) acts on Nos3 [REACH, Sparser; PMID 32544536]
Ern1 (Serine/threonine-protein kinase/endoribonuclease IRE1) acts on Nos3 [REACH; PMID 33010578]
F2rl1 (Proteinase-activated receptor 2) acts on Nos3 [Sparser; PMID 19064814]
Farp2 (FERM, ARHGEF and pleckstrin domain-containing protein 2) acts on Nos3 [REACH; PMID 23756809]
Fdft1 (Squalene synthase) acts on Nos3 [REACH; PMID 29466710]
Fgf21 (Fibroblast growth factor 21) acts on Nos3 [REACH; PMID 25170746]
Fgf23 (Fibroblast growth factor 23) acts on Nos3 [REACH; PMID 28463984]
Flt4 (Vascular endothelial growth factor receptor 3) acts on Nos3 [REACH; PMID 22745786]
Fn1 (Fibronectin) acts on Nos3 [REACH; PMID 31699515]
Fndc5 (Fibronectin type III domain-containing protein 5) acts on Nos3 [Sparser; PMID 27912206]
Glo1 (Lactoylglutathione lyase) acts on Nos3 [REACH; PMID 24612481]
Gper1 (G protein-coupled estrogen receptor 1) acts on Nos3 [REACH; PMID 29395974]
Grhl3 (Grainyhead-like protein 3 homolog) acts on Nos3 [REACH; PMID 33799664]
Grk2 (G protein-coupled receptor kinase 2) acts on Nos3 [Sparser; PMID 22611498]
Hgf (Hepatocyte growth factor) acts on Nos3 [REACH; PMID 18242595]
Hmox1 (Heme oxygenase 1) acts on Nos3 [REACH; PMID 30048241]
Icam1 (Intercellular adhesion molecule 1) acts on Nos3 [REACH; PMID 26568666]
Igf1 (Insulin-like growth factor 1) acts on Nos3 [REACH, Sparser; PMID 16225848]
Igfbp3 (Insulin-like growth factor-binding protein 3) acts on Nos3 [REACH; PMID 22792172]
Il5 (Interleukin-5) acts on Nos3 [REACH, Sparser; PMID 28317868]
Il6 (Interleukin-6) acts on Nos3 [REACH; PMID 19647446]
Lep (Leptin) acts on Nos3 [Sparser; PMID 19647446]
Lias (Lipoyl synthase, mitochondrial) acts on Nos3 [REACH; PMID 26686737]
Mapk8 acts on Nos3 [REACH; PMID 35182051]
Mfsd11 (UNC93-like protein MFSD11) acts on Nos3 [REACH, Sparser; PMID 22961736]
Mpo (Myeloperoxidase) acts on Nos3 [REACH; PMID 33539947]
Nampt (Nicotinamide phosphoribosyltransferase) acts on Nos3 [REACH, Sparser; PMID 19393628]
Nos2 (Nitric oxide synthase, inducible) acts on Nos3 [REACH; PMID 25038487]
Nox1 (NADPH oxidase 1) acts on Nos3 [REACH; PMID 28620941]
Nrgn (Neurogranin) acts on Nos3 [REACH; PMID 32173345]
Nup214 (Nuclear pore complex protein Nup214) acts on Nos3 [REACH; PMID 33162896]
Olr1 (Oxidized low-density lipoprotein receptor 1) acts on Nos3 [Sparser; PMID 20229525]
Pecam1 (Platelet endothelial cell adhesion molecule) acts on Nos3 [REACH; PMID 34059731]
Pin1 (Peptidyl-prolyl cis-trans isomerase NIMA-interacting 1) acts on Nos3 [REACH; PMID 21810655]
Pin1rt1 acts on Nos3 [REACH; PMID 21810655]
Pkd1 (Polycystin-1) acts on Nos3 [REACH, Sparser; PMID 24740233]
Pkn1 (Serine/threonine-protein kinase N1) acts on Nos3 [REACH, Sparser; PMID 17651694]
Pkn2 (Serine/threonine-protein kinase N2) acts on Nos3 [REACH; PMID 34499618]
Ppargc1a (Peroxisome proliferator-activated receptor gamma coactivator 1-alpha) acts on Nos3 [Sparser; PMID 27235860]
Ppif (Peptidyl-prolyl cis-trans isomerase F, mitochondrial) acts on Nos3 [REACH; PMID 29353219]
Rac2 acts on Nos3 [REACH; PMID 28620941]
Rps6ka3 (Ribosomal protein S6 kinase alpha-3) acts on Nos3 [NetworKIN; PMID 17570479]
Sdf2 acts on Nos3 [Sparser; PMID 26286023]
Smarca4 (SWI/SNF-related matrix-associated actin-dependent regulator of chromatin subfamily A member 4) acts on Nos3 [REACH; PMID 32903816]
Taldo1 (Transaldolase) acts on Nos3 [REACH; PMID 20299462]
Tgfb1 (Transforming growth factor beta-1 proprotein) acts on Nos3 [REACH; PMID 25801626]
Thbs1 acts on Nos3 [REACH; PMID 24418252]
Tnfrsf11b (Tumor necrosis factor receptor superfamily member 11B) acts on Nos3 [REACH; PMID 35274135]
Tnfsf10 (Tumor necrosis factor ligand superfamily member 10) acts on Nos3 [REACH; PMID 28594389]
Trpa1 (Transient receptor potential cation channel subfamily A member 1) acts on Nos3 [REACH; PMID 31161862]
Txn (Thioredoxin) acts on Nos3 [REACH, Sparser; PMID 28179506]
Txnl1 (Thioredoxin-like protein 1) acts on Nos3 [REACH; PMID 24887083]
Vash1 (Tubulinyl-Tyr carboxypeptidase 1) acts on Nos3 [REACH; PMID 33441910]
Vegfc (Vascular endothelial growth factor C) acts on Nos3 [REACH, Sparser; PMID 22745786]
Vegfd (Vascular endothelial growth factor D) acts on Nos3 [REACH, Sparser; PMID 22745786]
Vip acts on Nos3 [REACH, Sparser; PMID 20694540]
Vwf acts on Nos3 [REACH; PMID 31699515]
Signalling regulators without a cited paper, each acts on Nos3: Acod1, Aif1 [REACH]
Esr2 (Estrogen receptor beta) induces transcription of Nos3 [ExTRI, GEREDB, RegNetwork, TRED, DoRothEA confidence D; PMID 11583108, 14742696, 15790731, 19914929, 23658738]
Nr3c2 represses transcription of Nos3 [GEREDB; PMID 15199296, 17376767]
Egr1 (Early growth response protein 1) regulates transcription of Nos3 [PAZAR, DoRothEA confidence D; PMID 20690147]
Fosl1 (Fos-related antigen 1) induces transcription of Nos3 [ExTRI, GEREDB; PMID 20371606]
Gata6 (Transcription factor GATA-6) induces transcription of Nos3 [ExTRI; PMID 23583651]
Irf1 (Interferon regulatory factor 1) represses transcription of Nos3 [GEREDB; PMID 18472010]
Junb (Transcription factor JunB) induces transcription of Nos3 [ExTRI, GEREDB; PMID 20371606]
Maz represses transcription of Nos3 [ExTRI, GEREDB; PMID 12684688]
Mbd2 (Methyl-CpG-binding domain protein 2) induces transcription of Nos3 [ExTRI; PMID 21670230]
Mef2a (Myocyte-specific enhancer factor 2A) induces transcription of Nos3 [GEREDB; PMID 20042720]
Nono (Non-POU domain-containing octamer-binding protein) induces transcription of Nos3 [ExTRI; PMID 18614799]
Nr1h4 (Bile acid receptor) induces transcription of Nos3 [ExTRI, GEREDB; PMID 18006476]
Nrf1 (Nuclear respiratory factor 1) induces transcription of Nos3 [ExTRI; PMID 19615412]
Ssrp1 (FACT complex subunit SSRP1) induces transcription of Nos3 [ExTRI; PMID 12684688]
Transcription factors without a cited paper, each regulates transcription of Nos3: Atf7, Creb3l1, E2f6, Foxp2, Gm28047, Irf2, Klf1, Klf13, Mbd1, Neurod1, Nfya, Rara, Srebf1, Tfdp1, Thap1, Zbtb11, Zfp644, Znf24 [ReMap, DoRothEA confidence D]; Ctcf [ENCODE-distal, HOCOMOCO, JASPAR, PAZAR, DoRothEA confidence C]; Epas1 [ARACNe-GTEx, RegNetwork, TRED, DoRothEA confidence D]; Fos [ENCODE-distal, PAZAR, DoRothEA confidence D]; Foxa1, Hnf4a, Tfap2c, Znf263 [PAZAR, DoRothEA confidence D]; Six5 [ENCODE-proximal]; Spi1 [RegNetwork, TRED, DoRothEA confidence D]; Tal1 [ARACNe-GTEx, PAZAR, DoRothEA confidence D]
Phosphorylation at Tyr80 by Piezo1 [REACH; PMID 32653904]
Phosphorylation at Thr494 by Nos3 [REACH; PMID 21143412, 23216343, 24244340, 34435256]; Ins1 [REACH, Sparser; PMID 23204109, 24650277, 25573092]; Ins2 [REACH, Sparser; PMID 23204109, 24650277, 25573092]; Ptk2b [REACH, Sparser; PMID 26184181, 33670865]; Lss [REACH, Sparser; PMID 26890696, 27798230]; Il17a [REACH, Sparser; PMID 23263331, 28360962]; F2 [REACH, Sparser; PMID 17651694, 35300809]; Pin1rt1 [REACH; PMID 21810655]; Pin1 [REACH; PMID 21810655]; Kng2 [REACH; PMID 22155161]; Kng1 [REACH; PMID 22155161]; Glo1 [REACH; PMID 24612481]; Apc [REACH; PMID 26457757]; Fdft1 [REACH; PMID 29466710]; Rb1 [REACH; PMID 22030897]; Rhoa [REACH; PMID 17651694]; Pkn1 [REACH, Sparser; PMID 17651694]; Edn1 [REACH; PMID 33658920]; Arg2 [REACH; PMID 32046324]; Tnfrsf11b [REACH; PMID 35274135]; Rock2 [Sparser; PMID 23601011]
Phosphorylation at Ser614 by Ins1 [REACH; PMID 21871446]; Ins2 [REACH; PMID 21871446]; Pten [REACH, Sparser; PMID 19962452]; Camk4 [Sparser; PMID 23130158]
Phosphorylation at Ser616 by Ins1 [REACH; PMID 21871446]; Ins2 [REACH; PMID 21871446]; Pten [REACH, Sparser; PMID 19962452]; Camk4 [Sparser; PMID 23130158]
Phosphorylation at Ser618 by Ins1 [REACH; PMID 22586587]; Ins2 [REACH; PMID 22586587]
Phosphorylation at Ser632 by Akt1 [NCI-PID; PMID 10376602, 10376603, 10908731, 11978735, 12171920, 12759249, 16839566]; Calm1 [NCI-PID; PMID 10376602, 10376603, 10908731, 11978735, 12171920, 16839566]; Lss [REACH; PMID 27798230]; Adipoq [REACH; PMID 19131647]; Lias [REACH; PMID 26686737]; Tnf [REACH; PMID 28067255]; Tfpi [Sparser; PMID 20404222]
Phosphorylation at Tyr656 by Ins1 [REACH; PMID 30249002]; Ins2 [REACH; PMID 30249002]; Nos3 [REACH, Sparser; PMID 24876354]
Phosphorylation at Ser1176 by Ins1 [REACH, Sparser; PMID 16225848, 18835939, 19374334, 20698860, 21235451, 21297971, 21871446, 21926268, 22055501, 22586587, 22709426, 23204109, 23431010, 23558108, 23872378, 24763529, 25047034, 25220977, 25908760, 26800561, 26935704, 28106778, 28892039, 29209827, 30416448, 32508185]; Ins2 [REACH, Sparser; PMID 16225848, 18835939, 19374334, 20698860, 21235451, 21297971, 21871446, 21926268, 22055501, 22586587, 22709426, 23204109, 23431010, 23558108, 23872378, 24763529, 25047034, 25220977, 25908760, 26800561, 26935704, 28106778, 28892039, 29209827, 30416448, 32508185]; Nos3 [REACH, Sparser; PMID 19926872, 22982060, 24105420, 24251665, 24385682, 24757494, 25038487, 25785174, 26660551, 28329261, 29502102, 29760681, 30158991, 30226217, 30427893, 33670865]; Adipoq [REACH, Sparser; PMID 20098632, 23320148, 23459195, 31744135]; Pten [REACH, Sparser; PMID 15979078, 19962452, 23144940, 29932504]; F2 [REACH, Sparser; PMID 17466390, 18687367, 21741389, 35300809]; Calm1 [REACH; PMID 23284736, 25643147, 26901291]; Rb1 [REACH; PMID 17196933, 21515242, 22030897]; Itln1 [REACH, Sparser; PMID 20170632, 21514279, 25766303]; Tnf [REACH, Sparser; PMID 11826414, 28067255]; Tfpi [REACH, Sparser; PMID 20404222, 20857090]; Kng2 [REACH; PMID 17618301, 23745825]; Kng1 [REACH; PMID 17618301, 23745825]; Edn1 [REACH; PMID 19033447, 21248162]; Ucn2 [REACH, Sparser; PMID 25015964, 28912893]; Epo [REACH, Sparser; PMID 21347618, 23519033]; Ntn1 [REACH; PMID 20004665, 20036673]; Gcg [REACH, Sparser; PMID 16401478, 22357961]; Angpt1 [REACH, Sparser; PMID 19342700, 27033326]; A0A0R4J0A4 [REACH; PMID 22745786, 25594051]; Kdr [REACH; PMID 22745786, 25594051]; Ghrl [REACH; PMID 32565790, 34354597]; Ing2 [REACH, Sparser; PMID 30371203, 32705193]; Ppara [REACH; PMID 23988642, 27069466]; Ptk2b [Sparser; PMID 25594051]; Prkcb [REACH; PMID 23204109]; Src [REACH; PMID 20353820]; Prkca [REACH, Sparser; PMID 27106139]; Pkn2 [REACH; PMID 34499618]; Camk4 [REACH, Sparser; PMID 23130158]; Pin1rt1 [REACH; PMID 21810655]; Pin1 [REACH; PMID 21810655]; Rhoa [REACH; PMID 12446767]; Arg2 [REACH; PMID 32046324]; Piezo1 [REACH; PMID 29176668]; Esr2 [NCI-PID; PMID 11981029]; Il5 [REACH, Sparser; PMID 28317868]; Tgfb1 [REACH; PMID 25801626]; Il6 [REACH; PMID 19647446]; Txnl1 [REACH; PMID 24887083]; Cbs [REACH; PMID 28383821]; Fgf21 [REACH; PMID 25170746]; App [REACH; PMID 29374229]; Bace1 [REACH; PMID 29374229]; Icam1 [REACH; PMID 26568666]; Acsm3 [REACH; PMID 23691311]; Thbs1 [REACH; PMID 24418252]; Mfsd11 [REACH, Sparser; PMID 22961736]; Cav2 [REACH; PMID 26005706]; Nampt [REACH, Sparser; PMID 19393628]; Vip [REACH, Sparser; PMID 20694540]; Igfbp3 [REACH; PMID 22792172]; Vegfd [REACH, Sparser; PMID 22745786]; Vegfc [REACH, Sparser; PMID 22745786]; Flt4 [REACH; PMID 22745786]; Anpep [REACH; PMID 26453924]; Taldo1 [REACH; PMID 20299462]; Fgf23 [REACH; PMID 28463984]; Igf1 [REACH, Sparser; PMID 16225848]; Nrgn [REACH; PMID 32173345]; Aplnr [REACH; PMID 20350050]; Efna1 [REACH; PMID 32368089]; Erbb2 [REACH, Sparser; PMID 32544536]; Smarca4 [REACH; PMID 32903816]; Nox1 [REACH; PMID 28620941]; Rac2 [REACH; PMID 28620941]; Aopep [REACH; PMID 33162896]; Nup214 [REACH; PMID 33162896]; Vash1 [REACH; PMID 33441910]; Grhl3 [REACH; PMID 33799664]; Ern1 [REACH; PMID 33010578]; Cd44 [REACH; PMID 34380333]; Trpa1 [REACH; PMID 31161862]; Pecam1 [REACH; PMID 34059731]; Vwf [REACH; PMID 31699515]; Fn1 [REACH; PMID 31699515]; Eln [REACH; PMID 31699515]; Anxa1 [REACH; PMID 30972066]; Ppif [REACH; PMID 29353219]; Egf [REACH, Sparser; PMID 21748771]; Txn [REACH, Sparser; PMID 28179506]; Tnfsf10 [REACH; PMID 28594389]; Hmox1 [REACH; PMID 30048241]; Awat2 [REACH; PMID 28055105]; Lep [Sparser; PMID 19647446]; Grk2 [Sparser; PMID 22611498]; Olr1 [Sparser; PMID 20229525]; Fndc5 [Sparser; PMID 27912206]; Ppargc1a [Sparser; PMID 27235860]; C1qbp [Sparser; PMID 30371203]; Nos2 [REACH; PMID 25038487]; Acod1 [REACH]
Phosphorylation at Ser1178 by Ins1 [REACH, Sparser; PMID 12944390, 19423845, 23872378, 25220977]; Ins2 [REACH, Sparser; PMID 12944390, 19423845, 23872378, 25220977]; Nos3 [REACH; PMID 11470796, 16256120, 22001744, 33539947]; Akt1 [REACH, RLIMS-P, Sparser; PMID 11988487, 22001744, 27322328]; F2 [REACH, Sparser; PMID 17210830, 17466390, 19064814]; Kng2 [REACH; PMID 11470796, 18758513]; Kng1 [REACH; PMID 11470796, 18758513]; Prkd1 [RLIMS-P, Sparser; PMID 24740233, 24928905]; Prkcd [NCI-PID; PMID 17210830]; Adipoq [REACH; PMID 25865302]; Pten [REACH; PMID 23806663]; Ntn1 [REACH; PMID 16611730]; App [REACH; PMID 25935150]; Egf [REACH; PMID 12801607]; Farp2 [REACH; PMID 23756809]; Agt [REACH, Sparser; PMID 16980435]; Cga [REACH; PMID 25136621]; Crp [REACH; PMID 19423845]; Atm [REACH, Sparser; PMID 25498542]; Adipor1 [REACH; PMID 25865302]; Chek1 [REACH, Sparser; PMID 22001744]; Chek2 [REACH, Sparser; PMID 22001744]; Mpo [REACH; PMID 33539947]; Pkd1 [REACH, Sparser; PMID 24740233]; Hgf [REACH; PMID 18242595]; Gper1 [REACH; PMID 29395974]; F2rl1 [Sparser; PMID 19064814]; Sdf2 [Sparser; PMID 26286023]; Chga [Sparser; PMID 25136621]; Angpt1 [REACH]; Aif1 [REACH]